β-alanine biosynthesis III

Organism: Bacillus subtilis 168
Source: BsubCyc 2.6
This pathway was predicted computationally in this organism.

Identifier: PWY-5155
Pathway class: β Alanine Biosynthesis
Part of: pantothenate and coenzyme A biosynthesis I
Linked pathways: β-alanine -> phosphopantothenate biosynthesis I
Evidence: computational

Reactions in order:
1. H+ + L-aspartate => β-alanine + CO2 (EC 4.1.1.11; ASPDECARBOX-RXN)
   enzyme: aspartate 1-decarboxylase, encoded by panD (BSU22410)

Genes (1): panD
